Organism: Martinezella miluonensis. Proteins placed by automatic annotation (unreviewed entries).

Sub-pathway: (S)-allantoin from urate
Step 3 of 3: 2-oxo-4-hydroxy-4-carboxy-5-ureidoimidazoline decarboxylase (EC 4.1.1.97). Genes: GA0061102_104040 (A0A1C3WUA0)
  5-hydroxy-2-oxo-4-ureido-2,5-dihydro-1H-imidazole-5-carboxylate + H(+) = (S)-allantoin + CO2 [RHEA:26301]

Not placed at a step:
Other members. Genes: GA0061102_10555 (A0A1C3X3D3)

Pathway: urate degradation (purine metabolism) in Martinezella miluonensis.
